Galactose metabolism in Thermodesulfatator autotrophicus

Class: Carbohydrate metabolism. Proteins placed by automatic annotation (unreviewed entries).

Member: UDP-glucose 4-epimerase (EC 5.1.3.2). Genes: TH606_04015 (A0A177EAG9)
  UDP-alpha-D-glucose = UDP-alpha-D-galactose [RHEA:22168]
Other members. Genes: TH606_04480 (A0A177E7G4)
